Pathway: Oxidative phosphorylation - Chryseobacterium capnotolerans
KEGG pathway ccao00190
Organism: Chryseobacterium capnotolerans (Prokaryotes > Bacteria > Bacteroidota > Chryseobacterium)
The steps and any description are KEGG's general ones. This genome's genes are matched to them by orthology.
Class: Metabolism > Energy metabolism

[Reactions]
  Succinate + Quinone => Fumarate + Hydroquinone. Quinone + Succinate <=> Hydroquinone + Fumarate (R02164, EC 1.3.5.1). Catalysed by succinate dehydrogenase flavoprotein subunit: H5J24_00785, H5J24_03830; succinate dehydrogenase iron-sulfur subunit: H5J24_00790; succinate dehydrogenase cytochrome b subunit: H5J24_00780, H5J24_03835.
  Ubiquinone + NADH + H+ => Ubiquinol + NAD+. Ubiquinone + NADH + H+ + 4 H+ <=> Ubiquinol + NAD+ + 4 H+ (R11945, EC 7.1.1.2). Catalysed by NADH-quinone oxidoreductase subunit A: H5J24_18620; NADH-quinone oxidoreductase subunit B: H5J24_18625; NADH-quinone oxidoreductase subunit C: H5J24_18630; NADH-quinone oxidoreductase subunit D: nuoD (H5J24_18635); NADH-quinone oxidoreductase subunit E: H5J24_18640; NADH-quinone oxidoreductase subunit F: nuoF (H5J24_18645); NADH-quinone oxidoreductase subunit G: H5J24_18655; NADH-quinone oxidoreductase subunit H: nuoH (H5J24_18660); NADH-quinone oxidoreductase subunit I: H5J24_18665; NADH-quinone oxidoreductase subunit J: H5J24_18670; NADH-quinone oxidoreductase subunit K: nuoK (H5J24_18675); NADH-quinone oxidoreductase subunit L: nuoL (H5J24_18680); NADH-quinone oxidoreductase subunit M: H5J24_18685.

[Other genes on the map]
  ccoN (H5J24_01740): cytochrome-c oxidase, cbb3-type subunit I [K15862; EC 7.1.1.9]
  ccoN (H5J24_24130): cytochrome-c oxidase, cbb3-type subunit I [K15862; EC 7.1.1.9]
  H5J24_24120: c-type cytochrome [K00406]
  H5J24_13810: cytochrome ubiquinol oxidase subunit I [K00425; EC 7.1.1.7]
  H5J24_13815: cytochrome d ubiquinol oxidase subunit II [K00426; EC 7.1.1.7]
  H5J24_08450: F0F1 ATP synthase subunit alpha [K02111; EC 7.1.2.2, 7.2.2.1]
  H5J24_08870: F0F1 ATP synthase subunit beta [K02112; EC 7.1.2.2, 7.2.2.1]
  atpG (H5J24_08455): ATP synthase F1 subunit gamma [K02115]
  H5J24_08875: F0F1 ATP synthase subunit epsilon [K02114]
  atpB (H5J24_08430): F0F1 ATP synthase subunit A [K02108]
  H5J24_08440: F0F1 ATP synthase subunit B [K02109]
  H5J24_08435: ATP synthase F0 subunit C [K02110]
  H5J24_11045: inorganic pyrophosphatase [K01507; EC 3.6.1.1]
  ppk1 (H5J24_03640): polyphosphate kinase 1 [K00937; EC 2.7.4.1]
